Organism: Castellaniella defragrans 65Phen. Proteins placed by automatic annotation (unreviewed entries).

Sub-pathway: phenylpyruvate from prephenate
Step 1 of 1: prephenate dehydratase (EC 4.2.1.51); chorismate mutase (EC 5.4.99.5). Genes: BN940_07161 (W8WWF8)
  prephenate + H(+) = 3-phenylpyruvate + CO2 + H2O [RHEA:21648]
  chorismate = prephenate [RHEA:13897]

Pathway: L-phenylalanine biosynthesis (amino-acid biosynthesis) in Castellaniella defragrans 65Phen.
